A KEGG organism pathway
Organism: Temnothorax longispinosus (Eukaryotes > Animals > Insects > Hymenoptera)
Derived from the reference map by orthology, which does not show that the pathway is active here.
Only part of this genome's gene assignments is listed here.

## Genes
Dnapol-delta (139814419): (RefSeq) DNA polymerase delta catalytic subunit [K02327; EC 2.7.7.7]
139813672: DNA polymerase delta subunit 2 isoform X1 [K02328]
139822144: DNA polymerase delta subunit 2 [K02328]
Mtssb (139819207): (RefSeq) single-stranded DNA-binding protein, mitochondrial [K03111]
139819940: uncharacterized protein isoform X1 [K03504]
Pcna (139812449): (RefSeq) proliferating cell nuclear antigen [K04802]
139808454: replication protein A 70 kDa DNA-binding subunit-like [K07466]
139812792: replication protein A 70 kDa DNA-binding subunit-like [K07466]
139813598: replication protein A 70 kDa DNA-binding subunit-like [K07466]
Rpa-70 (139821269): (RefSeq) replication protein A 70 kDa DNA-binding subunit isoform X1 [K07466]
Mlh1 (139813556): DNA mismatch repair protein MLH1 [K08734]
Spel1 (139809215): DNA mismatch repair protein MSH2 [K08735]
Msh6 (139819872): DNA mismatch repair protein MSH6 [K08737]
139809337: replication protein A 32 kDa subunit [K10739]
139825312: uncharacterized protein [K10740]
Tos (139815796): (RefSeq) exonuclease 1 isoform X1 [K10746; EC 3.1.-.-]
Dnalig1 (139817368): (RefSeq) DNA ligase 1 isoform X1 [K10747; EC 6.5.1.1, 6.5.1.6, 6.5.1.7]
Gnf1 (139820121): (RefSeq) replication factor C subunit 1 [K10754]
Rfc4 (139819707): (RefSeq) replication factor C subunit 2 [K10755]
139821464: replication factor C subunit 4 [K10755]
Rfc3 (139808894): (RefSeq) replication factor C subunit 5 [K10756]
Rfc38 (139822643): (RefSeq) replication factor C subunit 3 isoform X1 [K10756]
Pms2 (139811163): DNA mismatch repair protein PMS2 [K10858]

This pathway is Mismatch repair - Temnothorax longispinosus.
KEGG pathway tln03430
Class: Genetic Information Processing > Replication and repair

DNA mismatch repair (MMR) is a highly conserved biological pathway that plays a key role in maintaining genomic stability. MMR corrects DNA mismatches generated during DNA replication, thereby preventing mutations from becoming permanent in dividing cells. MMR also suppresses homologous recombination and was recently shown to play a role in DNA damage signaling. Defects in MMR are associated with genome-wide instability, predisposition to certain types of cancer including HNPCC, resistance to certain chemotherapeutic agents, and abnormalities in meiosis and sterility in mammalian systems. The Escherichia coli MMR pathway has been extensively studied and is well characterized. In E. coli, the mismatch-activated MutS-MutL-ATP complex licenses MutH to incise the nearest unmethylated GATC sequence. UvrD and an exonuclease generate a gap. This gap is filled by pol III and DNA ligase. The GATC sites are then methylated by Dam. Several human MMR proteins have been identified based on their homology to E. coli MMR proteins. These include human homologs of MutS and MutL. Although E. coli MutS and MutL proteins are homodimers, human MutS and MutL homologs are heterodimers. The role of hemimethylated dGATC sites as a signal for strand discrimination is not conserved from E. coli to human. Human MMR is presumed to be nick-directed in vivo, and is thought to discriminate daughter and template strands using a strand-specific nick.
